LOC103846919 targets
Brassica rapa, PlantRegMap

Genes with the motif in their promoter (1317):
LOC103861834, LOC103846682, LOC103860826, LOC103860443, LOC103872121, LOC103863548, LOC103859413, LOC103839922, LOC103828786, LOC103859714, LOC103840747, LOC103861074, LOC103849524, LOC103837234, LOC103856970, LOC103868355, LOC103848403, LOC103838972, LOC103840205, LOC103851824, LOC103837276, LOC103869223, LOC103847807, TRNAG-GCC, LOC103860994,
LOC103832013, LOC103835763, LOC103831320, LOC103868782, LOC103861894, LOC103829096, LOC103829434, LOC103858379, LOC103834776, LOC103850111, LOC103853794, LOC103832858, LOC103836651, LOC103836090, LOC103851919, LOC103868834, LOC103869626, LOC103845581, LOC103842211, LOC103842990, LOC103829177, LOC103862510, LOC103873335, LOC103837224, LOC103874506,
LOC103854111, LOC103840602, LOC103852050, LOC103842586, LOC103838370, LOC103830785, LOC103839541, LOC103830630, LOC103835299, LOC103853253, LOC103835786, LOC103851476, LOC103868350, LOC103841597, LOC103831879, LOC103869966, LOC103874044, LOC103862547, LOC103851257, LOC103870415, LOC103839492, LOC103838800, LOC103874147, LOC103836233, LOC103860806,
LOC103830890, LOC103849226, LOC103836174, LOC103859584, LOC103868496, LOC103839837, LOC103871277, LOC103875097, LOC103827985, LOC103867359, LOC103849546, LOC103857983, LOC103857223, LOC103846376, LOC103828299, LOC103866585, LOC103837054, LOC103863253, LOC103836187, LOC103827727, LOC103842561, LOC103875032, LOC103846287, LOC103845618, LOC103863310,
LOC103861399, LOC103850658, LOC103828029, LOC103834560, LOC103829439, LOC103836735, LOC103868766, LOC103828173, LOC103833813, LOC103875236, LOC103875174, LOC103848745, LOC103830688, LOC103868708, LOC103861929, LOC103837918, LOC103851318, LOC103861026, LOC103849081, LOC103868525, LOC103841869, LOC103839760, LOC103870965, LOC103872262, LOC103832663,
LOC103842027, LOC103843702, LOC103863538, LOC103865885, LOC103840362, TRNAS-AGA, LOC103841008, LOC103846847, LOC103863920, LOC103830415, LOC103833748, LOC103831561, LOC103860359, LOC103831449, LOC103869080, LOC103841454, TRNAV-AAC, LOC103847405, LOC103841080, LOC103842215, LOC103845214, LOC103859048, LOC103852196, LOC103839111, LOC103871095,
LOC103852048, LOC103836434, LOC103841933, LOC103870069, LOC103861619, LOC103870265, LOC103859959, LOC103832436, LOC103869230, LOC103830671, LOC103863339, LOC103863303, LOC103845711, LOC103829569, LOC103856006, LOC103842996, LOC103837190, LOC103849670, LOC103838165, LOC103859629, LOC103869655, LOC103860007, LOC103862742, LOC103854393, LOC103836667,
LOC103837823, LOC103833208, LOC103829885, LOC103833284, LOC103839044, LOC103865795, LOC103867127, LOC103839430, LOC103868471, LOC103836927, LOC103835121, LOC103858790, LOC103840872, LOC103872774, LOC103846401, LOC103839751, LOC103841271, LOC103835245, LOC103830202, LOC103843816, LOC103846724, LOC103857868, LOC103860349, LOC103849642, LOC103871530,
LOC103847515, LOC103830456, LOC103863305, LOC103857244, LOC103872964, LOC103830763, LOC103849623, LOC103873548, LOC103864128, LOC103863472, LOC103873352, LOC103847969, LOC103854798, LOC103861304, LOC103863958, LOC103870898, LOC103858803, LOC103846543, LOC103839825, LOC103875457, LOC103874200, LOC103870061, LOC103866883, TRNAA-AGC, LOC103840538,
LOC103847085, LOC103874437, LOC103858423, LOC103845668, LOC103856486, LOC103832572, LOC103869864, LOC103870237, LOC103860801, LOC103863243, LOC103873593, LOC103831919, LOC103857270, LOC103874139, LOC103829244, LOC103863854, LOC103850252, LOC103850725, LOC103830076, LOC103868779, LOC103870518, LOC103866345, LOC103837351, LOC103840706, LOC103838797,
LOC103874356, LOC103868405, LOC103867308, LOC103835346, LOC103834331, LOC103832694, LOC103854541, TRNAN-GUU, LOC103851031, LOC103864991, LOC103858391, LOC103869727, LOC103852981, LOC103868899, LOC103860405, LOC103872947, LOC103828168, LOC103870547, LOC103829440, LOC103868597, LOC103873708, LOC103867283, LOC103828513, LOC103855619, LOC103845399,
LOC103846013, LOC103868076, LOC103856978, LOC103835923, LOC103841153, LOC103859569, LOC103875283, LOC103862719, LOC103858828, LOC103834898, LOC103859106, LOC103851237, LOC103861282, LOC103866034, LOC103847911, LOC103838349, LOC103836315, LOC103849667, LOC103835903, LOC103842683, LOC103866472, LOC103829883, LOC103828883, LOC103834540, LOC103831875,
LOC103858911, LOC103866087, LOC103843623, LOC103832750, LOC103867032, LOC103836333, LOC103830892, LOC103874164, LOC103832328, LOC103843288, LOC103854280, LOC103865154, LOC103871862, LOC103843509, LOC103832225, LOC103873797, LOC103867635, LOC103847387, LOC103862257, LOC103848327, LOC103832087, LOC103870159, LOC103831784, LOC103870291, LOC103841807,
LOC103858325, LOC103853254, LOC103845649, LOC103865065, LOC103843924, LOC103853313, LOC103861093, LOC103837428, LOC103845573, LOC103844568, LOC103870218, LOC103828432, LOC103836622, LOC103860037, LOC103864398, LOC103870102, LOC103846104, LOC103855035, LOC103840461, LOC103870085, LOC103846291, LOC103842385, LOC103855352, LOC103873578, LOC103843258,
LOC103860145, LOC103837409, LOC103846315, LOC103871986, LOC103834882, LOC103842317, LOC103859354, LOC103849298, LOC103831092, LOC103838498, LOC103864920, LOC103851464, LOC103828871, LOC103862474, LOC103839764, LOC103870611, LOC103857203, LOC103868954, LOC103837664, LOC103851300, LOC103847473, LOC103831192, LOC103864477, LOC103868163, LOC103832563,
LOC103865405, LOC103845699, LOC103845127, LOC103840492, LOC103867941, LOC103843913, LOC103851409, LOC103847769, LOC103866975, LOC103852367, LOC103856164, LOC103861885, LOC103833852, LOC103842240, LOC103834342, LOC103852803, LOC103831977, LOC103831498, LOC103836289, LOC103844016, LOC103867288, LOC103863308, LOC103836095, LOC103837511, LOC103833241,
LOC103868401, LOC103866310, LOC103829500, LOC103857138, LOC103843403, LOC103854562, LOC103866035, LOC103835829, LOC103841151, LOC103857078, LOC103829918, LOC103864775, LOC103852750, LOC103852017, LOC103854893, LOC103841389, LOC103866284, LOC103866253, LOC103852230, LOC103854206, LOC103858917, LOC103850695, LOC103842984, LOC103841081, LOC103868317,
LOC103838783, LOC103841113, LOC103844705, LOC103846167, LOC103832695, LOC103853704, LOC103834981, LOC103861480, LOC103858525, LOC103858065, LOC103836096, LOC103875014, LOC103843491, LOC103844306, LOC103864903, LOC103871828, LOC103846707, LOC103834079, LOC103873665, LOC103864647, LOC103846582, LOC103847349, LOC103871321, LOC103831801, LOC103870107,
LOC103852869, LOC103836336, LOC103861730, LOC103845885, LOC103865327, LOC103840610, LOC103856051, LOC103867223, LOC103854809, LOC103833517, LOC103832912, LOC103851739, LOC103861286, LOC103836470, LOC103872907, LOC103869624, LOC103861173, LOC103863898, LOC103858528, LOC103871237, TRNAL-AAG, LOC103831075, LOC103847428, LOC103864705, LOC103841428,
MIR5726, LOC103863344, LOC103870834, LOC103869868, LOC103846603, LOC103839952, LOC103852832, LOC103830869, LOC103852574, LOC103869157, LOC103831253, LOC103829872, LOC103866559, LOC103872131, LOC103854783, LOC103859386, TRNAS-GCU, LOC103857103, LOC103854499, LOC103843451, LOC103850884, LOC103846735, LOC103861309, LOC103847655, LOC103861056,
LOC103867129, LOC103872115, LOC103868495, LOC103837832, LOC103855388, LOC103846285, LOC103856403, LOC103836372, LOC103864921, LOC103867764, LOC103863886, LOC103830683, LOC103839483, LOC103828722, LOC103834606, LOC103867740, LOC103840104, LOC103839997, LOC103838784, LOC103865299, LOC103856385, LOC103832611, LOC103842280, LOC103870759, LOC103875282,
TRNAK-UUU, LOC103839917, LOC103840624, LOC103857085, LOC103851774, LOC103845716, LOC103859528, LOC103833583, LOC103833828, LOC103858161, LOC103870833, LOC103853442, LOC103857852, LOC103849311, LOC103852029, LOC103834820, LOC103867803, LOC103848941, LOC103840120, LOC103835284, LOC103843028, LOC103831330, LOC103858614, LOC103872264, LOC103868270,
LOC103849547, LOC103839810, LOC103830398, LOC103836471, LOC103852482, LOC103870686, LOC103839861, LOC103845737, LOC103872740, LOC103860977, LOC103869013, LOC103828547, LOC103842635, LOC103833504, LOC103857885, LOC103830409, LOC103854476, LOC103874464, LOC103859566, LOC103850102, LOC103858697, LOC103839819, LOC103834098, LOC103866478, LOC103854296,
LOC103854343, LOC103835176, LOC103840431, LOC103867018, LOC103846241, LOC103839821, LOC103834223, LOC103843791, LOC103853747, LOC103858555, LOC103872520, LOC103844558, LOC103866913, LOC103830600, LOC103841105, LOC103868951, LOC103845227, LOC103848594, LOC103868950, LOC103858127, LOC103862842, LOC103830708, LOC103854971, LOC103870404, LOC103834635,
LOC103856396, LOC103834325, LOC103845126, LOC103854287, LOC103872574, LOC103836932, LOC103829704, LOC103853423, LOC103870252, LOC103831643, LOC103851214, LOC103854814, LOC103863666, LOC103836410, LOC103861985, LOC103834022, LOC103849726, LOC103834720, LOC103828105, LOC103871758, LOC103848223, LOC103861398, LOC103837285, LOC103858273, LOC103873203,
LOC103871024, LOC103861804, LOC103875020, LOC103848593, LOC103849849, LOC103839491, LOC103853443, LOC103836097, LOC103860301, LOC103839366, LOC103844952, LOC103847102, LOC103852844, LOC103874193, LOC103858658, LOC103840858, LOC103843420, LOC103842269, LOC103843595, LOC103866946, LOC103863208, LOC103849554, LOC103862178, LOC103874909, LOC103853286,
LOC103851410, LOC103872730, LOC103856861, LOC103831868, LOC103835338, LOC103862366, LOC103871718, LOC103841792, LOC103836684, LOC103838881, LOC103840114, LOC103858041, LOC103864073, LOC103859379, LOC103845302, LOC103863977, LOC103871426, LOC103870767, LOC103854392, LOC103855717, LOC103865140, LOC103836231, LOC103865292, LOC103841630, LOC103841066,
LOC103832472, TRNAI-AAU, LOC103832297, LOC103828092, LOC103860943, LOC103854160, LOC103862321, LOC103839755, LOC103857846, LOC103835190, LOC103839731, LOC103848720, LOC103834057, LOC103836949, LOC103865823, LOC103843299, LOC103867506, LOC103852369, LOC103841565, LOC103867281, LOC103875053, LOC103838482, LOC103839863, LOC103850831, LOC103874281,
LOC103843134, LOC103863759, LOC103868245, LOC103831627, LOC103847089, LOC103831145, LOC103847328, LOC103854598, LOC103851659, LOC103833653, LOC103873741, LOC103865241, LOC103868365, LOC103837482, LOC103860995, LOC103873391, LOC103846011, LOC103864244, LOC103872954, LOC103837501, LOC103868568, LOC103843815, LOC103870319, LOC103869930, LOC103840311,
LOC103867836, LOC103865403, LOC103827635, LOC103865870, LOC103841088, LOC103834070, LOC103857847, LOC103843833, LOC103874124, LOC103851797, LOC103866036, LOC103828480, LOC103869298, LOC103870104, LOC103868922, LOC103834656, LOC103874172, LOC103865205, LOC103874721, LOC103862701, LOC103851555, LOC103857682, LOC103871841, LOC103843287, LOC103864560,
LOC103834328, LOC103863683, LOC103838758, LOC103830395, LOC103865087, LOC103839466, LOC103861178, LOC103872454, LOC103841396, LOC103840522, LOC103851594, LOC103846729, LOC103839277, LOC103863320, LOC103828350, LOC103833943, LOC103841525, LOC103838559, LOC103871109, LOC103831840, LOC103836824, LOC103873073, LOC103855396, LOC103874144, LOC103831442,
LOC103830502, LOC103829397, LOC103872119, LOC103829946, LOC103841995, LOC103846775, LOC103864055, LOC103869119, LOC103870317, LOC103846288, LOC103852739, LOC103855587, TRNAG-UCC, LOC103849410, LOC103866534, LOC103856402, LOC103870486, LOC103836614, LOC103872202, LOC103866937, LOC103866963, LOC103872940, LOC103835925, LOC103866786, LOC103843741,
LOC103869093, LOC103869975, LOC103829710, LOC103835480, LOC103867304, LOC103870488, TRNAF-GAA, LOC103869659, LOC103839973, LOC103865036, LOC103847404, LOC103851416, LOC103868908, LOC103828770, LOC103831847, LOC103856898, LOC103835742, LOC103856114, LOC103856219, LOC103870094, LOC103851485, LOC103869590, LOC103849686, LOC103849348, LOC103856150,
LOC103863764, LOC103867058, LOC103867460, LOC103867765, LOC103852124, LOC103848695, LOC103839826, LOC103870603, LOC103868607, LOC103839291, LOC103829301, LOC103845300, LOC103852031, LOC103865428, LOC103860891, LOC103874280, LOC103827665, LOC103831285, LOC103842212, LOC103838852, LOC103832422, LOC103848017, LOC103863129, LOC103843165, LOC103855431,
LOC103827811, LOC103872220, LOC103828027, LOC103839172, LOC103873034, LOC103867852, LOC103835555, LOC103849035, LOC103845394, LOC103841562, LOC103870996, LOC103847722, LOC103855042, LOC103857820, LOC103851353, LOC103856499, LOC103859348, LOC103829176, LOC103842873, LOC103844461, LOC103867726, LOC103855113, LOC103834672, LOC103874989, LOC103856552,
LOC103842062, LOC103864521, LOC103854449, LOC103855693, LOC103855390, LOC103849312, LOC103867128, LOC103873667, LOC103858112, LOC103854457, LOC103870202, LOC103845592, LOC103864242, LOC103867601, LOC103832269, LOC103854599, LOC103846734, LOC103846039, LOC103846369, LOC103855815, LOC103843855, LOC103831103, LOC103844600, LOC103857911, LOC103849344,
LOC103846197, LOC103862248, LOC103862345, LOC103871554, LOC103841456, LOC103848391, LOC103834099, LOC103860458, LOC103838117, LOC103854171, LOC103852368, LOC103869104, LOC103868198, LOC103863313, LOC103843499, LOC103829222, LOC103848405, LOC103851330, LOC103864736, LOC103871992, LOC103843166, LOC103839168, LOC103835173, LOC103854596, LOC103861274,
LOC103866792, LOC103832109, LOC103870413, LOC103873128, LOC103844244, LOC103827648, LOC103874279, LOC103863682, LOC103829323, LOC103835229, LOC103874907, LOC103828083, LOC103844573, LOC103843071, LOC103874468, LOC103871138, LOC103856283, LOC103831426, LOC103841182, LOC103870840, LOC103832408, LOC103851510, LOC103869392, LOC103828682, LOC103858218,
LOC103864910, LOC103864530, LOC103860524, LOC103869740, LOC103872673, LOC103832835, TRNAA-CGC, LOC103868805, LOC103867654, LOC103842924, LOC103835133, LOC103836288, LOC103832382, LOC103850165, LOC103851749, LOC103839370, LOC103856429, LOC103862561, LOC103844647, LOC103868509, LOC103866595, LOC103855374, LOC103846620, LOC103852569, LOC103852955,
LOC103861684, LOC103845813, LOC103846254, LOC103845431, LOC103827847, LOC103838963, LOC103863570, LOC103865898, LOC103839762, LOC103856497, LOC103847658, LOC103873661, LOC103872219, LOC103847086, LOC103840199, LOC103835005, LOC103851119, LOC103867881, LOC103851588, LOC103874688, LOC103833979, LOC103840453, LOC103835252, LOC103861273, LOC103853880,
LOC103871950, LOC103855395, LOC103830024, LOC103865643, LOC103866923, LOC103854355, LOC103838554, LOC103844193, LOC103850305, LOC103850729, LOC103871831, LOC103874891, LOC103840836, LOC103828817, LOC103871364, LOC103847739, LOC103862250, LOC103865432, LOC103829317, LOC103868164, LOC103875309, LOC103863182, LOC103850983, LOC103870589, LOC103867516,
LOC103862622, LOC103849551, LOC103871989, LOC103857901, LOC103862717, LOC103872906, LOC103840599, LOC103867391, LOC103853149, LOC103863883, LOC103835267, LOC103836687, LOC103861031, LOC103835309, LOC103829650, LOC103847684, LOC103828115, LOC103833274, LOC103847065, LOC103862033, LOC103869990, LOC103866962, LOC103874430, LOC103846951, LOC103872493,
LOC103840660, LOC103875060, LOC103834068, LOC103847998, LOC103870741, LOC103873594, LOC103859513, LOC103858384, LOC103854796, LOC103861936, LOC103842490, LOC103836003, LOC103868562, LOC103855567, LOC103840794, LOC103855955, LOC103835991, LOC103855020, LOC103853992, LOC103847084, LOC103855096, LOC103874502, LOC103873377, LOC103860532, TRNAC-GCA,
LOC103861623, LOC103829947, LOC103875082, LOC103829858, LOC103830750, LOC103844798, LOC103835770, LOC103835837, LOC103871078, LOC103844493, LOC103837168, LOC103850680, LOC103833012, LOC103840933, LOC103849457, LOC103842093, LOC103851589, LOC103829769, LOC103836079, LOC103846422, LOC103838501, LOC103841090, LOC103873821, LOC103858004, LOC103863833,
LOC103858023, LOC103864650, LOC103874222, LOC103832159, LOC103857862, LOC103847175, LOC103861055, LOC103848934, LOC103833721, LOC103864215, LOC103852861, LOC103839167, LOC103841541, LOC103862145, LOC103835320, LOC103848329, LOC103846844, LOC103871564, LOC103854302, LOC103827990, LOC103860845, LOC103858164, LOC103833822, LOC103835719, LOC103861417,
LOC103843072, LOC103871334, LOC103866812, LOC103853421, LOC103851189, LOC103874628, LOC103868623, LOC103863972, LOC103842174, LOC103871539, LOC103858796, LOC103846836, LOC103855362, LOC103868754, LOC103868443, LOC103856364, LOC103854913, LOC103856423, LOC103840978, LOC103873786, LOC103840853, LOC103864537, LOC103869869, TRNAP-AGG, LOC103860829,
LOC103839367, LOC103832388, LOC103831024, LOC103837902, LOC103855070, LOC103850128, LOC103837880, LOC103847899, LOC103866162, LOC103828150, LOC103863544, LOC103863485, LOC103871082, LOC103854019, LOC103860603, LOC103870533, LOC103833081, LOC103859726, LOC103844276, LOC103868111, LOC103842061, LOC103864824, LOC103863820, LOC103863115, LOC103829095,
LOC103874670, LOC103859823, LOC103838560, LOC103848341, LOC103864019, LOC103836579, LOC103874673, LOC103828373, LOC103862060, LOC103855729, LOC103858564, LOC103853797, MIR2111B, LOC103839555, LOC103856033, LOC103842223, LOC103843346, LOC103841857, LOC103862873, LOC103871378, LOC103856218, LOC103873946, LOC103861959, LOC103831820, LOC103831381,
LOC103854408, LOC103832982, LOC103831331, LOC103850683, LOC103856331, LOC103870986, LOC103845875, LOC103828558, LOC103839350, LOC103845048, LOC103836961, LOC103850412, LOC103874579, LOC103849724, LOC103839128, LOC103857073, LOC103869775, LOC103837072, LOC103861876, LOC103871737, LOC103848567, LOC103831731, LOC103839383, LOC103843914, LOC103836369,
LOC103836181, LOC103843345, LOC103869976, LOC103828284, LOC103869138, LOC103840525, LOC103850724, LOC103858765, LOC103830896, LOC103854378, LOC103835182, LOC103871167, LOC103840228, LOC103875453, LOC103839750, LOC103832693, LOC103832421, LOC103845262, LOC103828109, LOC103861827, LOC103870358, LOC103849351, LOC103831334, LOC103850852, LOC103870043,
LOC103829903, LOC103839284, LOC103859073, LOC103845779, LOC103834700, LOC103841955, LOC103834587, LOC103837509, LOC103859017, LOC103867905, LOC103862626, LOC103852436, LOC103858396, LOC103854538, LOC103857245, LOC103838412, LOC103872169, LOC103834923, LOC103850667, LOC103861504, LOC103861792, LOC103830064, LOC103859983, LOC103836488, LOC103829781,
LOC103841968, LOC103860626, LOC103832901, LOC103854118, LOC103874762, LOC103837815, LOC103841431, LOC103873223, LOC103869586, LOC103834201, LOC103848580, LOC103836052, LOC103845480, LOC103861233, LOC103858867, LOC103849885, LOC103834332, LOC103849381, LOC103858669, LOC103853006, LOC103861180, LOC103854675, LOC103864028, LOC103846289, LOC103843070,
LOC103871135, LOC103847577, LOC103848092, LOC103828355, LOC103827782, LOC103863096, LOC103864574, LOC103867751, LOC103845640, LOC103832445, LOC103864777, LOC103838111, LOC103836951, LOC103851106, LOC103858843, LOC103854799, LOC103868961
